Sphingolipid metabolism - Rhizobium binxianense
KEGG pathway rbin00600
Organism: Rhizobium binxianense (Prokaryotes > Bacteria > Alphaproteobacteria > Rhizobium)
Genes are placed on KEGG's reference pathway by orthology. The organism may not use every step.
Class: Metabolism > Lipid metabolism

## Reactions
- Lactosylceramide => Glucosylceramide. Lactosylceramide + H2O <=> Glucosylceramide + D-Galactose (R03355, EC 3.2.1.23). Catalysed by beta-galactosidase: PO860_17975.
- Gangliotriaosylceramide-II3 sulfate => Lactosylceramide sulfate. Gangliotriaosylceramide-II3 sulfate + H2O <=> Lactosylceramide sulfate + N-Acetyl-D-galactosamine (R12963, EC 3.2.1.52). Catalysed by hexosaminidase: PO860_17860.
- Globoside => alpha-D-Galactosyl-(1->4)-beta-D-galactosyl-(1->4)-beta-D-glucosyl-(1<->1)-ceramide. alpha-D-Galactosyl-(1->4)-beta-D-galactosyl-(1->4)-beta-D-glucosyl-(1<->1)-ceramide + N-Acetyl-D-galactosamine <=> Globoside + H2O (R04184, EC 3.2.1.52). Catalysed by hexosaminidase: PO860_17860.
- N-Acetyl-D-galactosaminyl-(N-acetylneuraminyl)-D-galactosyl-D-glucosylceramide => GM3. N-Acetyl-D-galactosaminyl-(N-acetylneuraminyl)-D-galactosyl-D-glucosylceramide + H2O <=> GM3 + N-Acetyl-D-galactosamine (R04586, EC 3.2.1.52). Catalysed by hexosaminidase: PO860_17860.
- GA2 => Lactosylceramide. GA2 + H2O <=> Lactosylceramide + N-Acetyl-D-galactosamine (R03492, EC 3.2.1.52). Catalysed by hexosaminidase: PO860_17860.
